Organism: Sphenodon punctatus. Proteins placed by automatic annotation (unreviewed entries).

Member: palmitoyl-CoA hydrolase (EC 3.1.2.2). Genes: ENSSPUG00000014140.1 (A0A8D0H8K6)
  hexadecanoyl-CoA + H2O = hexadecanoate + CoA + H(+) [RHEA:16645]
  tetradecanoyl-CoA + H2O = tetradecanoate + CoA + H(+) [RHEA:40119]
  dodecanoyl-CoA + H2O = dodecanoate + CoA + H(+) [RHEA:30135]
  butanoyl-CoA + H2O = butanoate + CoA + H(+) [RHEA:40111]
Member. Genes: ENSSPUG00000004601.1 (A0A8D0GH09)
  butanoyl-CoA + H2O = butanoate + CoA + H(+) [RHEA:40111]
Other members. Genes: ENSSPUG00000003014.1 (A0A8D0G6C4), ENSSPUG00000018070.1 (A0A8D0HSV4)

Pathway: fatty acid metabolism (lipid metabolism) in Sphenodon punctatus.
